# Biosynthesis of various siderophores - Winslowiella toletana
KEGG pathway eto00975
Organism: Winslowiella toletana (Prokaryotes > Bacteria > Enterobacteria > Winslowiella)
Genes are placed on KEGG's reference pathway by orthology. The organism may not use every step.
Class: Metabolism > Biosynthesis of other secondary metabolites

## Aerobactin biosynthesis, lysine => aerobactin (module M00918, complete in this genome)
1. L-Lysine => N6-Hydroxy-L-lysine. L-Lysine + Oxygen + NADPH + H+ <=> N6-Hydroxy-L-lysine + NADP+ + H2O (R00448, EC 1.14.13.59). Catalysed by lysine N6-hydroxylase: RIN69_18765.
2. N6-Hydroxy-L-lysine => N6-Acetyl-N6-hydroxy-L-lysine. Acetyl-CoA + N6-Hydroxy-L-lysine <=> CoA + N6-Acetyl-N6-hydroxy-L-lysine (R03168, EC 2.3.1.102). Catalysed by acetyl CoA:N6-hydroxylysine acetyl transferase: RIN69_18775.
3. N6-Acetyl-N6-hydroxy-L-lysine + Citrate => N2-Citryl-N6-acetyl-N6-hydroxy-L-lysine. Citrate + N6-Acetyl-N6-hydroxy-L-lysine + ATP <=> N2-Citryl-N6-acetyl-N6-hydroxy-L-lysine + AMP + Diphosphate (R10090, EC 6.3.2.38). Catalysed by N2-citryl-N6-acetyl-N6-hydroxylysine synthase: RIN69_18780.
4. N2-Citryl-N6-acetyl-N6-hydroxy-L-lysine => Aerobactin. N2-Citryl-N6-acetyl-N6-hydroxy-L-lysine + N6-Acetyl-N6-hydroxy-L-lysine + ATP <=> Aerobactin + AMP + Diphosphate (R10091, EC 6.3.2.39). Catalysed by aerobactin synthase: RIN69_18770.

## Further reactions
* Links L-Aspartate 4-semialdehyde and L-2,4-Diaminobutanoate. L-Glutamate + L-Aspartate 4-semialdehyde <=> 2-Oxoglutarate + L-2,4-Diaminobutanoate (R06977, EC 2.6.1.76). Catalysed by diaminobutyrate-2-oxoglutarate transaminase: RIN69_11260.
* Links L-2,4-Diaminobutanoate and 1,3-Diaminopropane. L-2,4-Diaminobutanoate <=> 1,3-Diaminopropane + CO2 (R07650, EC 4.1.1.86). Catalysed by L-2,4-diaminobutyrate decarboxylase: RIN69_11265.
* Cadaverine + FADH2 + Oxygen <=> N-Hydroxycadaverine + FAD + H2O (R13598, EC 1.14.13.-). Catalysed by putrescine/cadaverine/1,3-diaminopropane N-hydroxylase: RIN69_13275.

## Other genes on the map
* RIN69_13270: aspartate aminotransferase family protein [K28682; EC 4.1.1.18]

## Modules complete in this genome
* Aerobactin biosynthesis, lysine => aerobactin (M00918)
